RNA processing > organelle machinery > ribonuclease activities > exoribonuclease (ERIL)
Utricularia gibba, MapMan bin assignment (PLAZA 5.0)

Identifier: 16.11.1.6
Parent bin: RNA processing > organelle machinery > ribonuclease activities

Genes assigned to this bin (2):
- unitig_85.g27410
- unitig_86.g29838
